Galactose metabolism in Aspergillus bombycis

Class: Carbohydrate metabolism. Proteins placed by automatic annotation (unreviewed entries).

Member: UDP-glucose--hexose-1-phosphate uridylyltransferase (EC 2.7.7.12). Genes: ABOM_011930 (A0A1F7ZJ28)
  alpha-D-galactose 1-phosphate + UDP-alpha-D-glucose = alpha-D-glucose 1-phosphate + UDP-alpha-D-galactose [RHEA:13989]
Member: UDP-glucose 4-epimerase (EC 5.1.3.2). Genes: ABOM_001933 (A0A1F8AD52)
  UDP-alpha-D-glucose = UDP-alpha-D-galactose [RHEA:22168]
